Cationic antimicrobial peptide (CAMP) resistance - Salegentibacter sp. T436
KEGG pathway salt01503
Organism: Salegentibacter sp. T436 (Prokaryotes > Bacteria > Bacteroidota > Salegentibacter)
Genes are placed on KEGG's reference pathway by orthology. The organism may not use every step.
Only part of this genome's gene assignments is listed here.
Class: Human Diseases > Drug resistance: antimicrobial

Interactions and regulation (reference wiring, genes placed by orthology)
* Key: -> activation, -| inhibition, => induced expression, =| repressed expression, --- binding, -+- dissociation, ..> indirect effect, -/- lost interaction, ... state change.
* AO058_11820 [lpxA] -> KDO2-lipid A

Genes
* AO058_11820: acyl-ACP--UDP-N-acetylglucosamine O-acyltransferase [K00677; EC 2.3.1.129]
* AO058_12415: N-acetylmuramoyl-L-alanine amidase [K01448; EC 3.5.1.28]
* AO058_14445: peptidylprolyl isomerase [K03767; EC 5.2.1.8]
* AO058_16915: peptidylprolyl isomerase [K03767; EC 5.2.1.8]
* AO058_16580: serine protease [K04771; EC 3.4.21.107]
* AO058_02780: transporter [K12340]
